Pathway: Glyoxylate and dicarboxylate metabolism - Microbacterium wangchenii
KEGG pathway mwa00630
Organism: Microbacterium wangchenii (Prokaryotes > Bacteria > Actinomycetota > Microbacterium)
The steps and any description are KEGG's general ones. This genome's genes are matched to them by orthology.
Class: Metabolism > Carbohydrate metabolism

Reactions:
Acetyl-CoA => Acetoacetyl-CoA. 2 Acetyl-CoA <=> CoA + Acetoacetyl-CoA (R00238, EC 2.3.1.9). Catalysed by acetyl-CoA C-acetyltransferase: E4K62_15345, E4K62_16920.
Propanoyl-CoA => (S)-Methylmalonyl-CoA. ATP + Propanoyl-CoA + HCO3- <=> ADP + Orthophosphate + (S)-Methylmalonyl-CoA (R01859, EC 6.4.1.3). Catalysed by acetyl-CoA/propionyl-CoA/long-chain acyl-CoA carboxylase, biotin carboxylase, biotin carboxyl carrier protein: E4K62_04740; propionyl-CoA/long-chain acyl-CoA carboxylase carboxyl transferase subunit: E4K62_04775.
2-Phosphoglycolate => Glycolate. 2-Phosphoglycolate + H2O <=> Glycolate + Orthophosphate (R01334, EC 3.1.3.18). Catalysed by phosphoglycolate phosphatase: E4K62_00175.
Glycolate + Oxygen <=> Glyoxylate + Hydrogen peroxide (R00475, EC 1.1.3.15). Catalysed by glycolate dehydrogenase FAD-linked subunit: E4K62_04225.
Hydrogen peroxide => Oxygen. 2 Hydrogen peroxide <=> Oxygen + 2 H2O (R00009, EC 1.11.1.6). Catalysed by catalase: E4K62_10590.
Glycine => L-Serine. 5,10-Methylenetetrahydrofolate + Glycine + H2O <=> Tetrahydrofolate + L-Serine (R00945, EC 2.1.2.1). Catalysed by glycine hydroxymethyltransferase: E4K62_04245.
Glycine => Ammonia. Glycine + Tetrahydrofolate + NAD+ <=> 5,10-Methylenetetrahydrofolate + Ammonia + CO2 + NADH + H+ (R01221, EC 1.4.1.27). Catalysed by glycine cleavage system P protein (glycine dehydrogenase): gcvP (E4K62_11620); dihydrolipoyl dehydrogenase: lpdA (E4K62_06890), lpdA (E4K62_09060); glycine cleavage system T protein (aminomethyltransferase): E4K62_11630; glycine cleavage system H protein: gcvH (E4K62_11625).
Acetyl-CoA + Oxaloacetate <=> Citrate. Citrate + CoA <=> Acetyl-CoA + H2O + Oxaloacetate (R00351, EC 2.3.3.1, 2.3.3.5). Catalysed by citrate synthase: E4K62_11550; 2-methylcitrate synthase: E4K62_16925.
Citrate <=> cis-Aconitate. Citrate <=> cis-Aconitate + H2O (R01325, EC 4.2.1.3). Catalysed by aconitate hydratase A / 2-methylisocitrate dehydratase: E4K62_08970.
cis-Aconitate <=> Isocitrate. Isocitrate <=> cis-Aconitate + H2O (R01900, EC 4.2.1.3). Catalysed by aconitate hydratase A / 2-methylisocitrate dehydratase: E4K62_08970.
2-Oxoglutarate + Glyoxylate => 2-Hydroxy-3-oxoadipate. 2-Hydroxy-3-oxoadipate + CO2 <=> 2-Oxoglutarate + Glyoxylate (R00474, EC 2.2.1.5). Catalysed by multifunctional 2-oxoglutarate metabolism enzyme: E4K62_05225.
Glycolate => Glyoxylate. Glycolate + Acceptor <=> Glyoxylate + Reduced acceptor (R00476, EC 1.1.99.14). Catalysed by glycolate dehydrogenase FAD-linked subunit: E4K62_04225.
L-Glutamate => L-Glutamine. ATP + L-Glutamate + Ammonia <=> ADP + Orthophosphate + L-Glutamine (R00253, EC 6.3.1.2). Catalysed by glutamine synthetase: glnA (E4K62_09085), E4K62_09200.
D-Glycerate => 2-Phospho-D-glycerate. D-Glycerate + ATP <=> 2-Phospho-D-glycerate + ADP (R08572, EC 2.7.1.165). Catalysed by glycerate 2-kinase: E4K62_16330.
Acetate => Acetyl-CoA. ATP + Acetate + CoA <=> AMP + Diphosphate + Acetyl-CoA (R00235, EC 6.2.1.1). Catalysed by acetyl-CoA synthetase: acs (E4K62_13470).
4-Hydroxy-2-oxoglutarate <=> Pyruvate + Glyoxylate (R00470, EC 4.1.3.42). Catalysed by 2-dehydro-3-deoxyphosphogluconate aldolase / (4S)-4-hydroxy-2-oxoglutarate aldolase: E4K62_09340.
N-Formylderivatives => Formate. 10-Formyltetrahydrofolate + H2O <=> Formate + Tetrahydrofolate (R00944, EC 3.5.1.10). Catalysed by formyltetrahydrofolate deformylase: purU (E4K62_17415).

Modules complete in this genome:
Glycine cleavage system (M00621)
